1,4-dihydroxy-2-naphthoate biosynthesis in Nonlabens arenilitoris

Class: Quinol/quinone metabolism. Proteins placed by automatic annotation (unreviewed entries).

Sub-pathway: 1,4-dihydroxy-2-naphthoate from chorismate
Step 6 of 7: 1,4-dihydroxy-2-naphthoyl-CoA synthase (EC 4.1.3.36). Genes: menB (BST92_12460, A0A2S7UCS7)
  2-succinylbenzoyl-CoA + H(+) = 1,4-dihydroxy-2-naphthoyl-CoA + H2O [RHEA:26562]
